Pathway: D-Amino acid metabolism - Cytobacillus oceanisediminis
KEGG pathway bon00470
Organism: Cytobacillus oceanisediminis (Prokaryotes > Bacteria > Bacilli > Cytobacillus)
Genes are placed on KEGG's reference pathway by orthology. The organism may not use every step.
Class: Metabolism > Metabolism of other amino acids

## Reactions
  D-Ornithine <=> 5-Amino-2-oxopentanoic acid. D-Ornithine + 2-Oxo acid <=> 5-Amino-2-oxopentanoic acid + D-Amino acid (R02459, EC 2.6.1.21). Catalysed by D-alanine transaminase: A361_22615.
  D-Arginine <=> 5-Guanidino-2-oxopentanoate. D-Arginine + 2-Oxo acid <=> 5-Guanidino-2-oxopentanoate + D-Amino acid (R02924, EC 2.6.1.21). Catalysed by D-alanine transaminase: A361_22615.
  L-Alanine <=> D-Alanine (R00401, EC 5.1.1.1). Catalysed by alanine racemase: A361_01435.
  D-Alanine <=> Pyruvate. D-Alanine + 2-Oxoglutarate <=> Pyruvate + D-Glutamate (R01148, EC 2.6.1.21). Catalysed by D-alanine transaminase: A361_22615.
  D-Alanine => D-Alanyl-D-alanine. ATP + 2 D-Alanine <=> ADP + Orthophosphate + D-Alanyl-D-alanine (R01150, EC 6.3.2.4). Catalysed by D-alanine-D-alanine ligase: ddl (A361_01385).
  D-Alanine <=> Pyruvate. D-Amino acid + Pyruvate <=> 2-Oxo acid + D-Alanine (R01344, EC 2.6.1.21). Catalysed by D-alanine transaminase: A361_22615.
  D-Glutamine => D-Glutamate. D-Glutamine + H2O <=> D-Glutamate + Ammonia (R01579, EC 3.5.1.2). Catalysed by glutaminase: A361_08925; phosphoribosylformylglycinamidine synthase subunit PurQ / glutaminase: A361_01875.
  D-Glutamate => UDP-N-acetylmuramoyl-L-alanyl-D-glutamate. ATP + UDP-N-acetylmuramoyl-L-alanine + D-Glutamate <=> ADP + Orthophosphate + UDP-N-acetylmuramoyl-L-alanyl-D-glutamate (R02783, EC 6.3.2.9). Catalysed by UDP-N-acetylmuramoylalanine--D-glutamate ligase: murD (A361_09195).
  N-Acetyl-D-glutamate <=> N-Acetyl-L-glutamate (R13097, EC 5.1.1.25). Catalysed by L-Ala-D/L-Glu epimerase / N-acetyl-D-glutamate racemase: A361_01225.
  L-Glutamate <=> D-Glutamate (R00260, EC 5.1.1.3). Catalysed by glutamate racemase: A361_21915.
  D-Serine <=> Pyruvate. D-Serine <=> Pyruvate + Ammonia (R00221, EC 4.3.1.18). Catalysed by D-serine dehydratase: A361_16030.
  D-Phenylalanine => Phenylpyruvate. D-Phenylalanine + H2O + Quinone <=> Phenylpyruvate + Ammonia + Hydroquinone (R01374, EC 1.4.5.1). Catalysed by D-amino-acid dehydrogenase: A361_14490, A361_15840.
  D-Phenylalanine <=> Phenylpyruvate. D-Phenylalanine + 2-Oxoglutarate <=> Phenylpyruvate + D-Glutamate (R01582, EC 2.6.1.21). Catalysed by D-alanine transaminase: A361_22615.
  L-Proline <=> D-Proline (R01255, EC 5.1.1.4). Catalysed by proline racemase: A361_24320.
  LL-2,6-Diaminoheptanedioate <=> meso-2,6-Diaminoheptanedioate (R02735, EC 5.1.1.7). Catalysed by diaminopimelate epimerase: A361_18420.
  meso-2,6-Diaminoheptanedioate => L-Lysine. meso-2,6-Diaminoheptanedioate <=> L-Lysine + CO2 (R00451, EC 4.1.1.20). Catalysed by diaminopimelate decarboxylase: A361_19790.
  D-Lysine => 6-Amino-2-oxohexanoate. D-Lysine + 2-Oxo acid <=> 6-Amino-2-oxohexanoate + D-Amino acid (R02851, EC 2.6.1.21). Catalysed by D-alanine transaminase: A361_22615.
